Organism: Aeromonas salmonicida subsp. pectinolytica 34mel. Proteins placed by automatic annotation (unreviewed entries).

Sub-pathway: indole and pyruvate from L-tryptophan
Step 1 of 1: tryptophanase (EC 4.1.99.1). Genes: tnaA (Asalp_23020, T0PPI4)
  L-tryptophan + H2O = indole + pyruvate + NH4(+) [RHEA:19553]

Pathway: L-tryptophan degradation via pyruvate pathway (amino-acid degradation) in Aeromonas salmonicida subsp. pectinolytica 34mel.
